superpathway of adenosine nucleotides de novo biosynthesis I

Organism: Capsella grandiflora
Source: CgrandifloraCyc enzyme list, placed on PMN pathways by enzyme name (computationally predicted pathway/genome database)

Identifier: PWY-7229
Pathway class: Purine Nucleotide De Novo Biosynthesis
Sub-pathways: adenosine ribonucleotides de novo biosynthesis
Linked pathways: L-aspartate -> L-aspartate biosynthesis; IMP -> Inosine-5'-phosphate Biosynthesis
Evidence in the reference record: computational

Summary (from the reference record of this pathway):
The first purine nucleotide that is synthesized de novo is IMP (IMP). IMP is converted to adenylo-succinate by the enzyme adenylosuccinate synthetase, and the latter is converted to the first adenosine nucleotide, AMP (AMP), by the action of adenylosuccinate lyase. AMP is phosphorylated to ADP and subsequently to ATP. While the first phosphorylation is catalyzed by the dedicated enzyme adenylate kinase, reactions that convert ADP to ATP are numerous and found in multiple pathways, including fueling pathways such as anaerobic respiration, TCA-aerobic respiration, fermentation, and glycolysis. However, a major source for this conversion is the ATP synthase complex, which is membrane bound and utilizes the proton gradient across membranes to phosphorylate ADP. This is the reaction depicted in this pathway. ADP can also be converted to the deoxy form dADP (dADP) by the enzyme nucleoside diphosphate reductase. Once formed, dADP can be phosphorylated into the DNA building block dATP by the broad substrate range enzyme nucleoside diphosphate kinase. In bacterial systems genetic studies indicate that the majority of de novo purine biosynthetic genes are unlinked but may act as a single unit of regulation controlled by the `purR' repressor protein [PMID 2404765].

Steps:
[adenosine ribonucleotides de novo biosynthesis]
1. L-aspartate + IMP + GTP => adenylosuccinate + phosphate + GDP + 2 H+ (EC 6.3.4.4; ADENYLOSUCCINATE-SYNTHASE-RXN)
   enzyme: adenylosuccinate synthetase, encoded by Cagra.0578s0090
2. adenylosuccinate => AMP + fumarate (EC 4.3.2.2; AMPSYN-RXN)
   enzyme: adenylosuccinate lyase, encoded by Cagra.2935s0013
3. ATP + AMP <=> 2 ADP (EC 2.7.4.3; ADENYL-KIN-RXN)
   enzyme: adenylate kinase, encoded by Cagra.1561s0046, Cagra.14133s0001, Cagra.17452s0002, Cagra.0888s0011, Cagra.0716s0042, Cagra.5333s0001, Cagra.0248s0018
[adenosine deoxyribonucleotides de novo biosynthesis I]
4. ADP + a reduced thioredoxin => dADP + an oxidized thioredoxin + H2O (EC 1.17.4.1; ADPREDUCT-RXN)
5. ATP + dADP => ADP + dATP (EC 2.7.4.6; DADPKIN-RXN)
   no enzyme is linked to this step in the database

Genes (9): Cagra.0578s0090, Cagra.2935s0013, Cagra.1561s0046, Cagra.14133s0001, Cagra.17452s0002, Cagra.0888s0011, Cagra.0716s0042, Cagra.5333s0001, Cagra.0248s0018
